Type X secretion system in Tabrizicola piscis K13M18

Genome GCF_003940805.1 (Alphaproteobacteria); 2 of 6 orthologous groups present.

- ChiX, Type X secretion system peptidoglycan hydrolase component ChiX (COG6078): EI545_RS12625 (WP_125325800.1, 296 aa)
- ZliS, Type X secretion system component, combines lysozyme-like N-acetylmuramidase GH108 and peptidoglycan hydrolase domains (COG3926): EI545_RS20080 (WP_125327130.1, 203 aa)
Not found in this genome: ChiW (COG6077), ChiY (COG6079), ChiZ (COG6080), LydA (COG6081)
